Organism: Oryza sativa Kitaake
Source: MapMan bin assignment (PLAZA 5.0)

Genes assigned to this bin (1):
- OsKitaake02g292000

MapMan bin: Protein modification > glycosylation > N-linked glycosylation > dolichol-phosphate-linked oligosaccharide precursor assembly > alpha-1,3-glucosyltransferase (ALG8)
Identifier: 18.1.1.4.10
Parent bin: Protein modification > glycosylation > N-linked glycosylation > dolichol-phosphate-linked oligosaccharide precursor assembly
